Purine metabolism in Pseudactinobacillus ducreyi
Subsystem of 730.57 (emmamglass/Bacterial_Pathogens_GENRE_Database), a genome-scale metabolic model of Pseudactinobacillus ducreyi. It holds 81 reactions and 81 genes.
The model file names no subsystems; reactions are grouped by the subsystem or pathway that their identifiers have in BiGG, VMH, KEGG or MetaCyc, so a group may be only a fragment of its pathway.
Identifiers like rpe:RPE_1761 are KEGG genes, often of other species, which seem to stand in for this genome's matching genes.

1. Sulfate Adenylyltransferase (rxn33490_c), EC 2.7.7.4
   PPi + APS → Sulfate + ATP  (cytosol)
   Genes: rpe:RPE_1761 or cad:Curi_c25190 or nio:NITINOP_1277 or vvu:VV1_0725 or tmo:TMO_0687 or sno:Snov_3279 or cck:Ccar_10415

2. Adenylylsulfate Kinase (rxn27688_c), EC 2.7.1.25
   ATP + APS ⇌ 3-phosphoadenylylsulfate + ADP + H+  (cytosol)
   Genes: rpe:RPE_1761 or cad:Curi_c25190 or nio:NITINOP_1277 or tmo:TMO_0687 or sno:Snov_3279 or cck:Ccar_10415

3. APS:ATP adenylyltransferase (rxn35431_c), EC 2.7.7.53
   ATP + APS → AppppA + Sulfate + H+  (cytosol)
   Genes: pfi:PFC_04760

4. Bis(5'-Nucleosyl)-Tetraphosphatase (Symmetrical) (rxn35438_c), EC 3.6.1.41
   H2O + AppppA ⇌ 2 ADP  (cytosol)
   Genes: hdu:HD_1263

5. ADP:ATP adenylyltransferase (rxn35428_c), EC 2.7.7.53
   ATP + ADP → Phosphate + H+ + AppppA  (cytosol)
   Genes: pfi:PFC_04760

6. Urate,Nadh:Oxygen Oxidoreductase (5-Hydroxyisourate Forming) (rxn16356_c), EC 1.14.13.113
   Urate + NADH + O2 + H+ → 5-Hydroxyisourate + H2O + NAD  (cytosol)
   Genes: kgy:EHF36_08190

7. Polyribonucleotide:Phosphate Guanylyltransferase (rxn05844_c), EC 2.7.7.8
   Phosphate → GDP  (cytosol)
   Genes: hdu:HD_1588 or caqa:MICH65_0286

8. Polyribonucleotide:Phosphate Adenylyltransferase (rxn05842_c), EC 2.7.7.8
   Phosphate → ADP  (cytosol)
   Genes: hdu:HD_1588 or caqa:MICH65_0286

9. Glutamine Ribosylpyrophosphate 5-Phosphate Amidotransferase (rxn28100_c), EC 2.4.2.14
   PRPP + H2O + L-Glutamine → 5-Phosphoribosylamine + PPi + L-Glutamate + H+  (cytosol)
   Genes: asi:ASU2_02490 or alig:NCTC10568_01094

10. Phosphoribosylglycinamide Synthetase (rxn27916_c), EC 6.3.4.13
   ATP + Glycine + 5-Phosphoribosylamine → GAR + ADP + Phosphate + H+  (cytosol)
   Genes: mve:X875_15580

11. Phosphoribosylglycinamide Formyltransferase (rxn32750_c), EC 2.1.2.2
   10-Formyltetrahydrofolate + GAR ⇌ H+ + Tetrahydrofolate + N-Formyl-GAR  (cytosol)
   Genes: hdu:HD_0548

12. 10-Formyltetrahydrofolate:5'-phosphoribosyl-5-amino-4- (rxn27692_c), EC 2.1.2.3
   10-Formyltetrahydrofolate + AICAR ⇌ FAICAR + Tetrahydrofolate  (cytosol)
   Genes: mvi:X808_7390

13. IMP 1,2-hydrolase (decyclizing) (rxn30710_c), EC 2.1.2.3, 3.5.4.10
   FAICAR → H2O + IMP  (cytosol)
   Genes: mvi:X808_7390

14. ADENYLOSUCCINATE-SYNTHASE-RXN (rxn27686_c), EC 6.3.4.4
   L-Aspartate + IMP + GTP → Adenylosuccinate + Phosphate + GDP + 2 H+  (cytosol)
   Genes: hdu:HD_1807

15. 6-N-(1,2-dicarboxyethyl)AMP AMP-lyase (rxn27708_c), EC 4.3.2.2
   Adenylosuccinate ⇌ AMP + Fumarate  (cytosol)
   Genes: hdu:HD_1649 or psts:E05_36400

16. 6-N-(1,2-Dicarboxyethyl)Amp Amp-Lyase (rxn35698_c), EC 4.3.2.2
   SAICAR ⇌ AICAR + Fumarate  (cytosol)
   Genes: hdu:HD_1649 or psts:E05_36400

17. 5'-AMP nucleotidase (rxn30907_c), EC 3.1.3.5, 3.1.3.99
   H2O + IMP ⇌ Phosphate + Inosine  (cytosol)
   Genes: hdu:HD_0758 or amt:Amet_0542 or bih:BIP78_1623 or hdu:HD_1029 or asi:ASU2_03130

18. Adenosine Deaminase (rxn31942_c), EC 3.5.4.4
   Adenosine + H2O + H+ ⇌ Inosine + NH3  (cytosol)
   Genes: hdu:HD_0377

19. IMP dehydrogenase (rxn27944_c), EC 1.1.1.205
   H2O + NAD + IMP ⇌ NADH + H+ + XMP  (cytosol)
   Genes: hdu:HD_1503

20. Xanthosine 5'-Phosphate Phosphohydrolase (rxn33762_c), EC 3.1.3.5
   XMP + H2O → Xanthosine + Phosphate  (cytosol)
   Genes: hdu:HD_0758 or amt:Amet_0542 or bih:BIP78_1623 or hdu:HD_1029 or asi:ASU2_03130

21. Gmp Synthetase (rxn27919_c), EC 6.3.4.1, 6.3.5.2
   ATP + NH3 + XMP → PPi + AMP + 3 H+ + GMP  (cytosol)
   Genes: hdu:HD_1504

22. 5'-AMP nucleotidase (rxn30908_c), EC 3.1.3.5
   GMP + H2O ⇌ Guanosine + Phosphate  (cytosol)
   Genes: hdu:HD_0758 or amt:Amet_0542 or bih:BIP78_1623 or hdu:HD_1029 or asi:ASU2_03130

23. Guanylate Kinase (rxn32176_c), EC 2.7.4.8
   ATP + H+ + GMP ⇌ ADP + GDP  (cytosol)
   Genes: hdu:HD_1830

24. GMP synthase (rxn38134_c), EC 6.3.5.2
   H2O + ATP + L-Glutamine + XMP → PPi + AMP + L-Glutamate + 3 H+ + GMP  (cytosol)
   Genes: hdu:HD_1504

25. Phosphoribosylformylglycinamidine Synthase (rxn32174_c), EC 6.3.5.3
   H2O + ATP + L-Glutamine + N-Formyl-GAR → ADP + Phosphate + L-Glutamate + H+ + 5'-Phosphoribosylformylglycinamidine  (cytosol)
   Genes: aeu:ACEE_09985

26. Phosphoribosylformylglycinamidine Cyclo-Ligase (rxn32851_c), EC 6.3.3.1
   5'-Phosphoribosylformylglycinamidine + ATP ⇌ ADP + Phosphate + H+ + AIR  (cytosol)
   Genes: asi:ASU2_05795

27. 5-Amino-1-(5-Phospho-D-Ribosyl)Imidazole:Carbon-Dioxide Ligase (Adp-Forming) (rxn05114_c), EC 6.3.4.18
   AIR + ATP + H2CO3 → 5-phosphoribosyl-5-carboxyaminoimidazole + ADP + Phosphate + 2 H+  (cytosol)
   Genes: mvg:X874_9430

28. Deoxyadenosine 5'-Triphosphate:Dna Deoxynucleotidyltransferase (Dna-Directed) (rxn05816_c), EC 2.7.7.7
   PPi → dATP  (cytosol)
   Genes: hdu:HD_1935 or hdu:HD_1236 or nsf:FAH66_01145 or hdu:HD_1819 or faq:G5B39_08705 or mesp:C1M53_11155 or hdu:HD_0667 or hdu:HD_0223 or hdu:HD_0211 or hhy:Halhy_5346 or cts:Ctha_0031 or hdu:HD_1130 or cau:Caur_1621 or rix:RO1_01330 or rrd:RradSPS_0202 or hdu:HD_0850 or mbl:AAX09_09355 or hdu:HD_0551

29. dATP:pyruvate 2-O-phosphotransferase (rxn35439_c), EC 2.7.1.40
   Phosphoenolpyruvate + H+ + dADP ⇌ Pyruvate + dATP  (cytosol)
   Genes: hdu:HD_0446

30. GTP:pyruvate 2-O-phosphotransferase (rxn35442_c), EC 2.7.1.40
   Phosphoenolpyruvate + GDP + H+ ⇌ Pyruvate + GTP  (cytosol)
   Genes: hdu:HD_0446

31. dATP:pyruvate O2-phosphotransferase (rxn35430_c), EC 2.7.1.40
   Phosphoenolpyruvate + H+ + dGDP ⇌ Pyruvate + dGTP  (cytosol)
   Genes: hdu:HD_0446

32. 2'-Deoxyguanosine 5'-triphosphate diphosphohydrolase (rxn32974_c), EC 3.6.1.-, 3.6.1.19
   H2O + dGTP → PPi + 2 H+ + dGMP  (cytosol)
   Genes: cst:CLOST_0588 or hdu:HD_1348

33. 2'-Deoxyguanosine 5'-monophosphate phosphohydrolase (rxn32378_c), EC 3.1.3.5
   dGMP + H2O → Deoxyguanosine + Phosphate  (cytosol)
   Genes: hdu:HD_0758 or amt:Amet_0542 or bih:BIP78_1623 or hdu:HD_1029 or asi:ASU2_03130

34. Dgmp Phosphotransferase (rxn32939_c), EC 2.7.4.12, 2.7.4.8
   ATP + H+ + dGMP ⇌ ADP + dGDP  (cytosol)
   Genes: hdu:HD_1830

35. 2'-Deoxyguanosine 5'-diphosphate:oxidized-thioredoxin (rxn30429_c), EC 1.17.4.1
   GDP + trdrd ⇌ H2O + dGDP + trdox  (cytosol)
   Genes: hdu:HD_1731 or hdu:HD_1732

36. Dgdp Phosphotransferase (rxn33383_c), EC 2.7.4.6
   ATP + dGDP ⇌ ADP + dGTP  (cytosol)
   Genes: hdu:HD_1053

37. 2'-Deoxyadenosine 5'-diphosphate:oxidized-thioredoxin (rxn30428_c), EC 1.17.4.1
   ADP + trdrd ⇌ H2O + dADP + trdox  (cytosol)
   Genes: hdu:HD_1731 or hdu:HD_1732

38. Dadp Phosphotransferase (rxn31847_c), EC 2.7.4.6
   ATP + dADP ⇌ ADP + dATP  (cytosol)
   Genes: hdu:HD_1053

39. Atp:Damp Phosphotransferase (rxn32473_c), EC 2.7.4.11, 2.7.4.3
   ATP + H+ + dAMP ⇌ ADP + dADP  (cytosol)
   Genes: hdu:HD_0826

40. Deoxyguanosine 5'-Triphosphate:Dna Deoxynucleotidyltransferase (Dna-Directed) (rxn05817_c), EC 2.7.7.7
   PPi → dGTP  (cytosol)
   Genes: hdu:HD_1935 or hdu:HD_1236 or nsf:FAH66_01145 or hdu:HD_1819 or faq:G5B39_08705 or mesp:C1M53_11155 or hdu:HD_0667 or hdu:HD_0223 or hdu:HD_0211 or hhy:Halhy_5346 or cts:Ctha_0031 or hdu:HD_1130 or cau:Caur_1621 or rix:RO1_01330 or rrd:RradSPS_0202 or hdu:HD_0850 or mbl:AAX09_09355 or hdu:HD_0551

41. Phosphoribosylaminoimidazole-Succinocarboxamide Synthetase (rxn37546_c), EC 6.3.2.6
   5'-Phosphoribosyl-4-carboxy-5-aminoimidazole + ATP + L-Aspartate → ADP + Phosphate + 2 H+ + SAICAR  (cytosol)
   Genes: aeu:ACEE_11400

42. AMP polynucleotidylexotransferase (rxn38266_c), EC 2.7.7.19, 2.7.7.48, 2.7.7.6
   PPi → ATP  (cytosol)
   Genes: hdu:HD_1876 or hdu:HD_1877 or hdu:HD_1923 or hdu:HD_1951 or coo:CCU_27490

43. Gtp:Rna Guanylyltransferase (Dna-Directed) (rxn05846_c), EC 2.7.7.48, 2.7.7.6
   PPi → GTP  (cytosol)
   Genes: hdu:HD_1876 or hdu:HD_1877 or hdu:HD_1923 or hdu:HD_1951 or coo:CCU_27490

44. 5'-Nucleotidase (rxn31973_c), EC 3.1.3.5
   H2O + AMP → Phosphate + Adenosine  (cytosol)
   Genes: hdu:HD_0758 or amt:Amet_0542 or bih:BIP78_1623 or hdu:HD_1029 or asi:ASU2_03130

45. Purine Nucleoside Phosphorylase (rxn30188_c), EC 2.4.2.1
   Phosphate + Adenosine ⇌ Adenine + Ribose 1-phosphate  (cytosol)
   Genes: hdu:HD_0889

46. Deoxyadenosine:orthophosphate ribosyltransferase (rxn01859_c), EC 2.4.2.1
   Adenine + deoxyribose-1-phosphate → Phosphate + Deoxyadenosine  (cytosol)
   Genes: hdu:HD_0889

47. Deoxyadenosine Aminohydrolase (rxn32204_c), EC 3.5.4.4
   Deoxyadenosine + H2O + H+ ⇌ Deoxyinosine + NH3  (cytosol)
   Genes: hdu:HD_0377

48. ADENPRIBOSYLTRAN-RXN (rxn38024_c), EC 2.4.2.7, 2.4.2.8
   PRPP + Adenine → PPi + AMP + H+  (cytosol)
   Genes: syf:Synpcc7942_2454 or hdu:HD_1818 or hdu:HD_1399

49. Inosine:Phosphate Alpha-D-Ribosyltransferase (rxn01358_c), EC 2.4.2.1, 2.4.2.15
   HYXN + Ribose 1-phosphate → Phosphate + Inosine  (cytosol)
   Genes: hdu:HD_0889

50. Xanthosine:Orthophosphate Ribosyltransferase (rxn33382_c), EC 2.4.2.-, 2.4.2.1
   XAN + Ribose 1-phosphate → Phosphate + Xanthosine  (cytosol)
   Genes: hdu:HD_0889

51. Purine Nucleoside Phosphorylase (rxn30189_c), EC 2.4.2.1, 2.4.2.15
   Guanine + Ribose 1-phosphate → Phosphate + Guanosine  (cytosol)
   Genes: hdu:HD_0889

52. 2'-Deoxyadenosine 5'-monophosphate phosphohydrolase (rxn33474_c), EC 3.1.3.5
   dAMP + H2O → Phosphate + Deoxyadenosine  (cytosol)
   Genes: hdu:HD_0758 or amt:Amet_0542 or bih:BIP78_1623 or hdu:HD_1029 or asi:ASU2_03130

53. 3.6.4.9-RXN (rxn38233_c), EC 3.6.1.15, 3.6.1.3, 3.6.1.5
   H2O + ATP → ADP + Phosphate + H+  (cytosol)
   Genes: gms:SOIL9_02260 or hdu:HD_1468

54. 2',3'-Cyclic GMP 3'-nucleotidohydrolase (rxn19339_c), EC 3.1.4.16
   2',3'-Cyclic GMP + H2O ⇌ Gp + H+  (cytosol)
   Genes: amt:Amet_0542

55. 3'-nucleotidase (GMP) (rxn17765_c), EC 3.1.3.6
   H2O + Gp → Phosphate + Guanosine  (cytosol)
   Genes: amt:Amet_0542

56. 2',3'-Cyclic AMP 3'-nucleotidohydrolase (rxn19338_c), EC 3.1.4.16
   2',3'-Cyclic AMP + H2O ⇌ 3'-AMP + H+  (cytosol)
   Genes: amt:Amet_0542

57. 3'-Adenosine monophosphate phosphohydrolase (rxn17763_c), EC 3.1.3.6
   H2O + 3'-AMP → Phosphate + Adenosine  (cytosol)
   Genes: amt:Amet_0542

58. Adenylate Cyclase, Nucleus (rxn35429_c), EC 4.6.1.1
   ATP → cAMP + PPi + H+  (cytosol)
   Genes: ter:Tery_3412 or bof:FQV39_14950 or hdu:HD_0613

59. Adenosine 3',5'-Phosphate 5'-Nucleotidohydrolase, Nucleus (rxn35432_c), EC 3.1.4.17, 3.1.4.53
   H2O + cAMP → AMP + H+  (cytosol)
   Genes: hdu:HD_0749

60. Guanylate Cyclase, Nucleus (rxn35443_c), EC 4.6.1.1, 4.6.1.2
   GTP → cGMP + PPi + H+  (cytosol)
   Genes: ter:Tery_3412 or bof:FQV39_14950 or hdu:HD_0613

61. Deoxyguanosine:orthophosphate ribosyltransferase (rxn01446_c), EC 2.4.2.1, 2.4.2.4
   Guanine + deoxyribose-1-phosphate → Phosphate + Deoxyguanosine  (cytosol)
   Genes: hdu:HD_0889

62. Deoxyinosine:orthophosphate ribosyltransferase (rxn01985_c), EC 2.4.2.1, 2.4.2.4
   HYXN + deoxyribose-1-phosphate → Phosphate + Deoxyinosine  (cytosol)
   Genes: hdu:HD_0889

63. Xmp:Pyrophosphate Phosphoribosyltransferase (rxn33365_c), EC 2.4.2.22, 2.4.2.8
   PRPP + XAN → PPi + H+ + XMP  (cytosol)
   Genes: hdu:HD_1831 or hdu:HD_1399

64. Diphosphate 5-Phospho-Alpha-D-Ribosyltransferase (rxn32386_c), EC 2.4.2.22, 2.4.2.7, 2.4.2.8
   PRPP + Guanine → PPi + H+ + GMP  (cytosol)
   Genes: hdu:HD_1831 or syf:Synpcc7942_2454 or hdu:HD_1818 or hdu:HD_1399

65. 1-(5'-Phosphoribosyl)-5-Amino-4-Imidazolecarboxamide:Pyrophosphate Phosphoribosyltransferase (rxn03039_c), EC 2.4.2.7
   5-Amino-4-imidazolecarboxyamide + PRPP → AICAR + PPi + H+  (cytosol)
   Genes: syf:Synpcc7942_2454 or hdu:HD_1818

66. Gtp Diphosphokinase (rxn33193_c), EC 2.7.6.5
   ATP + GTP ⇌ AMP + 2 H+ + Guanosine 5'-triphosphate,3'-diphosphate  (cytosol)
   Genes: hdu:HD_1185 or hdu:HD_1924

67. Guanosine-5'-Triphosphate,3'-Diphosphate Pyrophosphatase (rxn33412_c), EC 3.6.1.11, 3.6.1.40
   Guanosine 5'-triphosphate,3'-diphosphate + H2O → Guanosine 3',5'-bis(diphosphate) + Phosphate + H+  (cytosol)
   Genes: top:TOPB45_0837 or hdu:HD_1378 or tid:Thein_0147

68. Guanosine-3',5'-bis(diphosphate) 3'-pyrophosphohydrolase (rxn33062_c), EC 3.1.7.2
   H2O + Guanosine 3',5'-bis(diphosphate) → PPi + GDP  (cytosol)
   Genes: hdu:HD_1924

69. XTP pyrophosphohydrolase (rxn01962_c), EC 3.6.1.-, 3.6.1.19, 3.6.1.66
   XTP + H2O → PPi + 2 H+ + XMP  (cytosol)
   Genes: cst:CLOST_0588 or hdu:HD_1348

70. GTP diphosphohydrolase (diphosphate-forming) (rxn33568_c), EC 3.6.1.19, 3.6.1.8
   H2O + GTP → PPi + 2 H+ + GMP  (cytosol)
   Genes: cst:CLOST_0588 or hdu:HD_1468 or hdu:HD_1348

71. ATP Pyrophosphatase (rxn33891_c), EC 3.6.1.8
   H2O + ATP → PPi + AMP + 2 H+  (cytosol)
   Genes: hdu:HD_1468

72. ATP:IDP phosphotransferase (rxn33573_c), EC 2.7.4.6
   ATP + IDP ⇌ ADP + ITP  (cytosol)
   Genes: hdu:HD_1053

73. Inosine 5'-triphosphate pyrophosphohydrolase (rxn32148_c), EC 3.6.1.-, 3.6.1.19, 3.6.1.8
   H2O + ITP → PPi + 2 H+ + IMP  (cytosol)
   Genes: cst:CLOST_0588 or hdu:HD_1468 or hdu:HD_1348

74. ATP:ADP phosphatransferase (rxn14393_c)
   →
   Genes: hdu:HD_1053 Closed in the default model.

75. Gdp Phosphotransferase (rxn33024_c), EC 2.7.4.6
   ATP + GDP ⇌ ADP + GTP  (cytosol)
   Genes: hdu:HD_1053

76. Atp:Didp Phosphotransferase (rxn02517_c), EC 2.7.4.6
   dIDP + ATP ⇌ dITP + ADP  (cytosol)
   Genes: hdu:HD_1053

77. 2'-Deoxyinosine-5'-triphosphate pyrophosphohydrolase (rxn02518_c), EC 3.6.1.-, 3.6.1.19
   dITP + H2O → dIMP + PPi + 2 H+  (cytosol)
   Genes: cst:CLOST_0588 or hdu:HD_1348

78. 5-carboxyamino-1-(5-phospho-D-ribosyl)imidazole carboxymutase (rxn05115_c), EC 5.4.99.18
   5'-Phosphoribosyl-4-carboxy-5-aminoimidazole → H+ + 5-phosphoribosyl-5-carboxyaminoimidazole  (cytosol)
   Genes: hdu:HD_1424

79. Hypoxanthine Phosphoribosyltransferase (rxn32969_c), EC 2.4.2.8
   PRPP + HYXN → PPi + H+ + IMP  (cytosol)
   Genes: hdu:HD_1399

80. Adp-Ribose Pyrophosphatase (rxn28560_c), EC 3.6.1.-, 3.6.1.13, 3.6.1.21
   ADPribose + H2O → AMP + 2 H+ + ribose-5-phosphate  (cytosol)
   Genes: hdu:HD_0841

81. Adenylokinase (rxn27685_c), EC 2.7.4.3
   ATP + AMP + H+ ⇌ 2 ADP  (cytosol)
   Genes: hdu:HD_0826